Organism: Zhihengliuella halotolerans. Proteins placed by automatic annotation (unreviewed entries).

Sub-pathway: L-valine from pyruvate
Step 1 of 4: acetolactate synthase (EC 2.2.1.6). Genes: EV380_1184 (A0A4Q8ABR0), EV380_1183 (A0A4Q8ADJ5)
  2 pyruvate + H(+) = (2S)-2-acetolactate + CO2 [RHEA:25249]
Step 2 of 4: ketol-acid reductoisomerase (NADP(+)) (EC 1.1.1.86); ketol-acid reductoisomerase [NAD(P)(+)] (EC 1.1.1.383). Genes: ilvC (EV380_1182, A0A4Q8ABV2)
  (2R)-2,3-dihydroxy-3-methylbutanoate + NADP(+) = (2S)-2-acetolactate + NADPH + H(+) [RHEA:22068]
  (2R,3R)-2,3-dihydroxy-3-methylpentanoate + NADP(+) = (S)-2-ethyl-2-hydroxy-3-oxobutanoate + NADPH + H(+) [RHEA:13493]
Step 3 of 4: dihydroxy-acid dehydratase (EC 4.2.1.9). Genes: ilvD (EV380_1186, A0A4Q8ABR6)
  (2R)-2,3-dihydroxy-3-methylbutanoate = 3-methyl-2-oxobutanoate + H2O [RHEA:24809]
  (2R,3R)-2,3-dihydroxy-3-methylpentanoate = (S)-3-methyl-2-oxopentanoate + H2O [RHEA:27694]
Step 4 of 4: branched-chain-amino-acid transaminase (EC 2.6.1.42). Genes: EV380_1169 (A0A4Q8AD76)
  L-valine + 2-oxoglutarate = 3-methyl-2-oxobutanoate + L-glutamate [RHEA:24813]
  L-leucine + 2-oxoglutarate = 4-methyl-2-oxopentanoate + L-glutamate [RHEA:18321]
  L-isoleucine + 2-oxoglutarate = (S)-3-methyl-2-oxopentanoate + L-glutamate [RHEA:24801]

Pathway: L-valine biosynthesis (amino-acid biosynthesis) in Zhihengliuella halotolerans.
